L-methionine biosynthesis via de novo pathway in [Clostridium] clostridioforme 90A6

Class: Amino-acid biosynthesis. Proteins placed by automatic annotation (unreviewed entries).

Sub-pathway: L-homoserine from L-aspartate
Step 1 of 3: aspartate kinase (EC 2.7.2.4). Genes: HMPREF1083_00674 (R0BU81), HMPREF1083_01801 (R0CXQ3)
  L-aspartate + ATP = 4-phospho-L-aspartate + ADP [RHEA:23776]
Step 3 of 3: homoserine dehydrogenase (EC 1.1.1.3). Genes: HMPREF1083_03425 (R0CLI2)
  L-homoserine + NADP(+) = L-aspartate 4-semialdehyde + NADPH + H(+) [RHEA:15761]

Sub-pathway: L-methionine from L-homocysteine (MetH route)
Step 1 of 1: methionine synthase (EC 2.1.1.13). Genes: HMPREF1083_03615 (R0B966)
  (6S)-5-methyl-5,6,7,8-tetrahydrofolate + L-homocysteine = (6S)-5,6,7,8-tetrahydrofolate + L-methionine [RHEA:11172]

Sub-pathway: O-acetyl-L-homoserine from L-homoserine
Step 1 of 1: homoserine O-acetyltransferase (EC 2.3.1.31). Genes: metAA (HMPREF1083_00906, R0BSN9)
  L-homoserine + acetyl-CoA = O-acetyl-L-homoserine + CoA [RHEA:13701]
